Organism: Triticum aestivum. Proteins placed by automatic annotation (unreviewed entries).

Member: 3-hydroxyisobutyrate dehydrogenase (EC 1.1.1.31). Genes: LOC123154424 (A0A3B6RM80), LOC123159992 (A0A3B6SM75), LOC123167292 (A0A3B6TQU5)
  3-hydroxy-2-methylpropanoate + NAD(+) = 2-methyl-3-oxopropanoate + NADH + H(+) [RHEA:17681]

Pathway: L-valine degradation (amino-acid degradation) in Triticum aestivum.
